MapMan bin: Multi-process regulation > phosphatidylinositol and inositol phosphate system > degradation > 5-phosphatase activities > type-II inositol-polyphosphate 5-phosphatase
Species: Medicago truncatula
Database: MapMan bin assignment (PLAZA 5.0)
Identifier: 27.5.2.4.2
Parent bin: Multi-process regulation > phosphatidylinositol and inositol phosphate system > degradation > 5-phosphatase activities

Genes assigned to this bin (2):
- Medtr6g092670
- Medtr1g078100
